Pathway: C5-Branched dibasic acid metabolism - Fructilactobacillus hinvesii
KEGG pathway fhin00660
Organism: Fructilactobacillus hinvesii (Prokaryotes > Bacteria > Bacilli > Fructilactobacillus)
Derived from the reference map by orthology, which does not show that the pathway is active here.
Class: Metabolism > Carbohydrate metabolism

[Isoleucine biosynthesis, pyruvate => 2-oxobutanoate (module M00535, partly present)]
(1) Pyruvate => (R)-2-Methylmalate. Reaction R07399. No gene is listed for this step.
(2) (R)-2-Methylmalate <=> 2-Methylmaleate. (R)-2-Methylmalate <=> 2-Methylmaleate + H2O (R03896, EC 4.2.1.35). Catalysed by 3-isopropylmalate/(R)-2-methylmalate dehydratase large subunit: leuC (M3M39_03340); 3-isopropylmalate/(R)-2-methylmalate dehydratase small subunit: leuD (M3M39_03350).
(3) 2-Methylmaleate <=> D-erythro-3-Methylmalate. 2-Methylmaleate + H2O <=> D-erythro-3-Methylmalate (R03898, EC 4.2.1.35). Catalysed by 3-isopropylmalate/(R)-2-methylmalate dehydratase large subunit: leuC; 3-isopropylmalate/(R)-2-methylmalate dehydratase small subunit: leuD.
(4) D-erythro-3-Methylmalate <=> 2-Oxobutanoate. 2-Oxobutanoate + CO2 + NADH + H+ <=> D-erythro-3-Methylmalate + NAD+ (R00994, EC 1.1.1.85). Catalysed by 3-isopropylmalate dehydrogenase: leuB (M3M39_03335).

[Further reactions]
* Pyruvate => (S)-2-Acetolactate. (S)-2-Acetolactate + CO2 <=> 2 Pyruvate (R00226, EC 2.2.1.6). Catalysed by acetolactate synthase I/II/III large subunit: alsS (M3M39_06335).
* (S)-2-Acetolactate => (R)-Acetoin. (S)-2-Acetolactate <=> (R)-Acetoin + CO2 (R02948, EC 4.1.1.5). Catalysed by acetolactate decarboxylase: budA (M3M39_06330).
